One subsystem of AGORA2 Eubacterium eligens ATCC 27750, a genome-scale metabolic model of Eubacterium eligens ATCC 27750, version 2.01: 4 reactions and 4 genes.

- Coproporphyrinogen III + 2 H+ + O2 → 2 CO2 + 2 H2O + Protoporphyrinogen IX in the cytosol. Coproporphyrinogen Oxidase (O2 Required) (EC 1.3.3.3), encoded by g.1895.peg.2018.
- L-Glutamate 1-semialdehyde ⇌ 5-Amino-4-oxopentanoate in the cytosol. glutamate-1-semialdehyde aminotransferase (EC 5.4.3.8), encoded by g.1895.peg.2023.
- 2 5-Amino-4-oxopentanoate → 2 H2O + H+ + Porphobilinogen in the cytosol. Porphobilinogen Synthase (EC 4.2.1.24), encoded by g.1895.peg.2418.
- H2O + 4 Porphobilinogen → Hydroxymethylbilane + 4 Ammonium in the cytosol. Hydroxymethylbilane Synthase (EC 2.5.1.61, 4.3.1.8), encoded by g.1895.peg.2387.

Subsystem: Heme synthesis